DUMP biosynthesis in Keratinibaculum paraultunense

Class: Pyrimidine metabolism. Proteins placed by automatic annotation (unreviewed entries).

Sub-pathway: dUMP from dCTP (dUTP route)
Step 2 of 2: dUTP diphosphatase (EC 3.6.1.23). Genes: dut (EDD65_105182, A0A4R3KXR4)
  dUTP + H2O = dUMP + diphosphate + H(+) [RHEA:10248]
